Organism: Branchiostoma belcheri. Proteins placed by automatic annotation (unreviewed entries).

Sub-pathway: IMP from AMP
Step 1 of 1: AMP deaminase (EC 3.5.4.6). Genes: LOC109462780 (A0A6P4XSA5), LOC109479223 (A0A6P5A4K3)
  AMP + H2O + H(+) = IMP + NH4(+) [RHEA:14777]

Sub-pathway: IMP from hypoxanthine
Step 1 of 1: hypoxanthine phosphoribosyltransferase (EC 2.4.2.8). Genes: LOC109461514 (A0A6P4XN02), LOC109482604 (A0A6P4ZIC4)
  IMP + diphosphate = hypoxanthine + 5-phospho-alpha-D-ribose 1-diphosphate [RHEA:17973]
Step 1 of 1: hypoxanthine phosphoribosyltransferase (EC 2.4.2.8). Genes: LOC109461514 (A0A6P4Y9K2)
  IMP + diphosphate = hypoxanthine + 5-phospho-alpha-D-ribose 1-diphosphate [RHEA:17973]
  GMP + diphosphate = guanine + 5-phospho-alpha-D-ribose 1-diphosphate [RHEA:25424]
Step 1 of 1: hypoxanthine phosphoribosyltransferase (EC 2.4.2.8). Genes: LOC109461514 (A0A6P4Y450)
  GMP + diphosphate = guanine + 5-phospho-alpha-D-ribose 1-diphosphate [RHEA:25424]
  IMP + diphosphate = hypoxanthine + 5-phospho-alpha-D-ribose 1-diphosphate [RHEA:17973]

Pathway: IMP biosynthesis via salvage pathway (purine metabolism) in Branchiostoma belcheri.
